Pyridoxal 5'-phosphate salvage in Penicillium flavigenum

Class: Cofactor metabolism. Proteins placed by automatic annotation (unreviewed entries).

Other members. Genes: PENFLA_c001G10100 (A0A1V6U302)
